Lipoprotein biosynthesis (diacylglyceryl transfer) in Winslowiella iniecta

Class: Protein modification. Proteins placed by automatic annotation (unreviewed entries).

Member: phosphatidylglycerol--prolipoprotein diacylglyceryl transferase (EC 2.5.1.145). Genes: lgt (NG42_11575, A0A0L7TDY1)
  L-cysteinyl-[prolipoprotein] + a 1,2-diacyl-sn-glycero-3-phospho-(1'-sn-glycerol) = an S-1,2-diacyl-sn-glyceryl-L-cysteinyl-[prolipoprotein] + sn-glycerol 1-phosphate + H(+) [RHEA:56712]
